# Vesicle trafficking > endocytic trafficking > ubiquitylated cargo adaptation > cargo deubiquitination > deubiquitinase recruiting protein (BRO1)

Organism: Trifolium pratense
Source: MapMan bin assignment (PLAZA 5.0)

Genes assigned to this bin (1):
- TPR.G4868

Identifier: 22.4.3.2.2
Parent bin: Vesicle trafficking > endocytic trafficking > ubiquitylated cargo adaptation > cargo deubiquitination
